Organism: Carica papaya
Source: MapMan bin assignment (PLAZA 5.0)

Nucleoporin (1):
Cpa.g.c31444.1

Nucleoporin (1):
Cpa.g.sc33.124

MapMan bin: Protein translocation > nucleus > nucleocytoplasmic transport > nuclear pore complex (NPC) > nuclear basket
Identifier: 23.5.1.1.5
Parent bin: Protein translocation > nucleus > nucleocytoplasmic transport > nuclear pore complex (NPC)
Child terms with annotated genes: Protein translocation > nucleus > nucleocytoplasmic transport > nuclear pore complex (NPC) > nuclear basket > nucleoporin (NUP50) (1); Protein translocation > nucleus > nucleocytoplasmic transport > nuclear pore complex (NPC) > nuclear basket > nucleoporin (NUP1/NUP136) (1)
